Glycine cleavage in Aerococcus Group 1 ACS-120-V-Col10a

Genome GCF_000193205.1 (Bacilli); 2 of 5 orthologous groups present.

- GcvH, Glycine cleavage system protein H (lipoate-binding) (COG0509): HMPREF9243_RS02715 (WP_013669025.1, 110 aa), HMPREF9243_RS04310 (WP_013669997.1, 116 aa)
- Lpd, Dihydrolipoyl dehydrogenase (COG1249; EC 1.8.1.4): HMPREF9243_RS04385 (WP_013669082.1, 450 aa), HMPREF9243_RS07190 (WP_013669603.1, 448 aa), HMPREF9243_RS07535 (WP_013669106.1, 469 aa)
Not found in this genome: GcvP1 (COG0403), GcvP2 (COG1003), GcvT (COG0404)
